ecModel_batch_curated (Yeast-Species-GEMs, ec_Tetrapisispora_phaffii_GEM): Reactions with no subsystem (part 12 of 19)
Organism: Tetrapisispora phaffii
3457 reactions and 612 genes.

- hexacosanoyl-CoA [endoplasmic reticulum membrane] → hexacosanoyl-CoA [cytoplasm]. hexacosanoyl-CoA transport, cytoplasm-ER membrane (reversible), no gene assigned.
- hexacosanoyl-CoA [cytoplasm] → hexacosanoyl-CoA [lipid particle]. hexacosanoyl-CoA transport, lipid particle-cytoplasm (reversible), no gene assigned.
- diphosphate + AMP + hexacosanoyl-CoA → CoA + ATP + cerotic acid in the lipid particle. fatty-acid--CoA ligase (cerotic acid), lipid particle (reversible), encoded by G8C0E6_TETPH.
- cerotic acid [lipid particle] → cerotic acid [endoplasmic reticulum membrane]. cerotic acid transport, ER membrane-lipid particle (reversible), no gene assigned.
- cerotic acid [endoplasmic reticulum membrane] → cerotic acid [endoplasmic reticulum]. cerotic acid transport, ER membrane-ER, no gene assigned.
- cerotic acid [endoplasmic reticulum] → cerotic acid [endoplasmic reticulum membrane]. cerotic acid transport, ER membrane-ER (reversible), no gene assigned.
- cerotic acid [endoplasmic reticulum membrane] → cerotic acid [cell envelope]. cerotic acid transport, cell envelope-ER membrane (reversible), no gene assigned.
- cerotic acid [cell envelope] → cerotic acid [endoplasmic reticulum membrane]. cerotic acid transport, cell envelope-ER membrane, no gene assigned.
- hexacosanoyl-CoA [cytoplasm] → hexacosanoyl-CoA [cell envelope]. hexacosanoyl-CoA transport, cell envelope-cytoplasm (reversible), no gene assigned.
- hexacosanoyl-CoA [cell envelope] → hexacosanoyl-CoA [cytoplasm]. hexacosanoyl-CoA transport, cell envelope-cytoplasm, no gene assigned.
- stearoyl-CoA + sn-2-acyl-1-lysophosphatidylinositol (16:1) → CoA + 1-phosphatidyl-1D-myo-inositol (1-18:0, 2-16:1) in the endoplasmic reticulum membrane. lysoPI acyltransferase (1-18:0, 2-16:1), ER membrane (EC 2.3.-.-), encoded by G8BNK8_TETPH.
- 1-phosphatidyl-1D-myo-inositol (1-18:0, 2-16:1) [endoplasmic reticulum membrane] → 1-phosphatidyl-1D-myo-inositol (1-18:0, 2-16:1) [Golgi membrane]. 1-phosphatidyl-1D-myo-inositol (1-18:0, 2-16:1) transport, ER membrane-Golgi membrane, no gene assigned.
- ceramide-1 (C24) [Golgi] + 1-phosphatidyl-1D-myo-inositol (1-18:0, 2-16:1) [Golgi membrane] → inositol-P-ceramide A (C24) [Golgi] + diglyceride (1-18:0, 2-16:1) [Golgi membrane]. IPC synthase (PI (1-18:0, 2-16:1) ceramide-1 (C24)) (EC 2.-.-.-), encoded by G8BTP2_TETPH and G8BW94_TETPH.
- inositol-P-ceramide A (C24) [Golgi] → 0.894264 inositol-P-ceramide backbone [Golgi] + 0.284483 C18:0 chain [cytoplasm] + 0.368644 C24:0 chain [cytoplasm]. inositol-P-ceramide A (C24) [Golgi] SLIME rxn, no gene assigned. NOTES: pseudo-reaction part of the SLIMEr formalism (PR #112); units in mg/gDWh
- inositol-P-ceramide A (C24) [Golgi] → inositol-P-ceramide A (C24) [endoplasmic reticulum]. IPC transport, no gene assigned.
- inositol-P-ceramide A (C24) [endoplasmic reticulum] → inositol-P-ceramide A (C24) [Golgi]. IPC transport (reversible), no gene assigned.
- ceramide-1 (C26) [Golgi] + 1-phosphatidyl-1D-myo-inositol (1-18:0, 2-16:1) [Golgi membrane] → inositol-P-ceramide A (C26) [Golgi] + diglyceride (1-18:0, 2-16:1) [Golgi membrane]. IPC synthase (PI (1-18:0, 2-16:1) ceramide-1 (C26)) (EC 2.-.-.-), encoded by G8BTP2_TETPH and G8BW94_TETPH.
- inositol-P-ceramide A (C26) [Golgi] → 0.922318 inositol-P-ceramide backbone [Golgi] + 0.284483 C18:0 chain [cytoplasm] + 0.396698 C26:0 chain [cytoplasm]. inositol-P-ceramide A (C26) [Golgi] SLIME rxn, no gene assigned. NOTES: pseudo-reaction part of the SLIMEr formalism (PR #112); units in mg/gDWh
- inositol-P-ceramide A (C26) [Golgi] → inositol-P-ceramide A (C26) [endoplasmic reticulum]. IPC transport, no gene assigned.
- inositol-P-ceramide A (C26) [endoplasmic reticulum] → inositol-P-ceramide A (C26) [Golgi]. IPC transport (reversible), no gene assigned.
- ceramide-2 (C24) [Golgi] + 1-phosphatidyl-1D-myo-inositol (1-18:0, 2-16:1) [Golgi membrane] → inositol-P-ceramide B (C24) [Golgi] + diglyceride (1-18:0, 2-16:1) [Golgi membrane]. IPC synthase (PI (1-18:0, 2-16:1) ceramide-2 (C24)) (EC 2.-.-.-), encoded by G8BTP2_TETPH and G8BW94_TETPH.
- inositol-P-ceramide B (C24) [Golgi] → 0.910264 inositol-P-ceramide backbone [Golgi] + 0.284483 C18:0 chain [cytoplasm] + 0.368644 C24:0 chain [cytoplasm]. inositol-P-ceramide B (C24) [Golgi] SLIME rxn, no gene assigned. NOTES: pseudo-reaction part of the SLIMEr formalism (PR #112); units in mg/gDWh
- inositol-P-ceramide B (C24) [Golgi] → inositol-P-ceramide B (C24) [endoplasmic reticulum]. IPC transport, no gene assigned.
- inositol-P-ceramide B (C24) [endoplasmic reticulum] → inositol-P-ceramide B (C24) [Golgi]. IPC transport (reversible), no gene assigned.
- ceramide-2 (C26) [Golgi] + 1-phosphatidyl-1D-myo-inositol (1-18:0, 2-16:1) [Golgi membrane] → inositol-P-ceramide B (C26) [Golgi] + diglyceride (1-18:0, 2-16:1) [Golgi membrane]. IPC synthase (PI (1-18:0, 2-16:1) ceramide-2 (C26)) (EC 2.-.-.-), encoded by G8BTP2_TETPH and G8BW94_TETPH.
- inositol-P-ceramide B (C26) [Golgi] → 0.938317 inositol-P-ceramide backbone [Golgi] + 0.284483 C18:0 chain [cytoplasm] + 0.396698 C26:0 chain [cytoplasm]. inositol-P-ceramide B (C26) [Golgi] SLIME rxn, no gene assigned. NOTES: pseudo-reaction part of the SLIMEr formalism (PR #112); units in mg/gDWh
- inositol-P-ceramide B (C26) [Golgi] → inositol-P-ceramide B (C26) [endoplasmic reticulum]. IPC transport, no gene assigned.
- inositol-P-ceramide B (C26) [endoplasmic reticulum] → inositol-P-ceramide B (C26) [Golgi]. IPC transport (reversible), no gene assigned.
- 1-phosphatidyl-1D-myo-inositol (1-18:0, 2-16:1) [Golgi membrane] → 1-phosphatidyl-1D-myo-inositol (1-18:0, 2-16:1) [endoplasmic reticulum membrane]. 1-phosphatidyl-1D-myo-inositol (1-18:0, 2-16:1) transport, ER membrane-Golgi membrane (reversible), no gene assigned.
- 1-phosphatidyl-1D-myo-inositol (1-18:0, 2-16:1) [endoplasmic reticulum membrane] → 1-phosphatidyl-1D-myo-inositol (1-18:0, 2-16:1) [vacuolar membrane]. 1-phosphatidyl-1D-myo-inositol (1-18:0, 2-16:1) transport, ER membrane-vacuolar membrane, no gene assigned.
- 1-phosphatidyl-1D-myo-inositol (1-18:0, 2-16:1) [vacuolar membrane] → 1-phosphatidyl-1D-myo-inositol (1-18:0, 2-16:1) [endoplasmic reticulum membrane]. 1-phosphatidyl-1D-myo-inositol (1-18:0, 2-16:1) transport, ER membrane-vacuolar membrane (reversible), no gene assigned.
- 1-phosphatidyl-1D-myo-inositol (1-18:0, 2-16:1) [endoplasmic reticulum membrane] → 1-phosphatidyl-1D-myo-inositol (1-18:0, 2-16:1) [cell envelope]. 1-phosphatidyl-1D-myo-inositol (1-18:0, 2-16:1) transport, ER membrane-cell envelope, no gene assigned.
- 1-phosphatidyl-1D-myo-inositol (1-18:0, 2-16:1) [cell envelope] → 1-phosphatidyl-1D-myo-inositol (1-18:0, 2-16:1) [endoplasmic reticulum membrane]. 1-phosphatidyl-1D-myo-inositol (1-18:0, 2-16:1) transport, ER membrane-cell envelope (reversible), no gene assigned.
- 1-phosphatidyl-1D-myo-inositol (1-18:0, 2-16:1) [endoplasmic reticulum membrane] → 1-phosphatidyl-1D-myo-inositol (1-18:0, 2-16:1) [nucleus]. 1-phosphatidyl-1D-myo-inositol (1-18:0, 2-16:1) transport, ER membrane-nucleus, no gene assigned.
- 1-phosphatidyl-1D-myo-inositol (1-18:0, 2-16:1) [nucleus] → 1-phosphatidyl-1D-myo-inositol (1-18:0, 2-16:1) [endoplasmic reticulum membrane]. 1-phosphatidyl-1D-myo-inositol (1-18:0, 2-16:1) transport, ER membrane-nucleus (reversible), no gene assigned.
- CoA + 1-phosphatidyl-1D-myo-inositol (1-18:0, 2-16:1) → stearoyl-CoA + sn-2-acyl-1-lysophosphatidylinositol (16:1) in the endoplasmic reticulum membrane. lysoPI acyltransferase (1-18:0, 2-16:1), ER membrane (reversible) (EC 2.3.-.-), encoded by G8BNK8_TETPH.
- stearoyl-CoA + sn-2-acyl-1-lysophosphatidylinositol (18:1) → CoA + 1-phosphatidyl-1D-myo-inositol (1-18:0, 2-18:1) in the endoplasmic reticulum membrane. lysoPI acyltransferase (1-18:0, 2-18:1), ER membrane (EC 2.3.-.-), encoded by G8BNK8_TETPH.
- 1-phosphatidyl-1D-myo-inositol (1-18:0, 2-18:1) [endoplasmic reticulum membrane] → 1-phosphatidyl-1D-myo-inositol (1-18:0, 2-18:1) [Golgi membrane]. 1-phosphatidyl-1D-myo-inositol (1-18:0, 2-18:1) transport, ER membrane-Golgi membrane, no gene assigned.
- ceramide-1 (C24) [Golgi] + 1-phosphatidyl-1D-myo-inositol (1-18:0, 2-18:1) [Golgi membrane] → inositol-P-ceramide A (C24) [Golgi] + diglyceride (1-18:0, 2-18:1) [Golgi membrane]. IPC synthase (PI (1-18:0, 2-18:1) ceramide-1 (C24)) (EC 2.-.-.-), encoded by G8BTP2_TETPH and G8BW94_TETPH.
- ceramide-1 (C26) [Golgi] + 1-phosphatidyl-1D-myo-inositol (1-18:0, 2-18:1) [Golgi membrane] → inositol-P-ceramide A (C26) [Golgi] + diglyceride (1-18:0, 2-18:1) [Golgi membrane]. IPC synthase (PI (1-18:0, 2-18:1) ceramide-1 (C26)) (EC 2.-.-.-), encoded by G8BTP2_TETPH and G8BW94_TETPH.
- ceramide-2 (C24) [Golgi] + 1-phosphatidyl-1D-myo-inositol (1-18:0, 2-18:1) [Golgi membrane] → inositol-P-ceramide B (C24) [Golgi] + diglyceride (1-18:0, 2-18:1) [Golgi membrane]. IPC synthase (PI (1-18:0, 2-18:1) ceramide-2 (C24)) (EC 2.-.-.-), encoded by G8BTP2_TETPH and G8BW94_TETPH.
- ceramide-2 (C26) [Golgi] + 1-phosphatidyl-1D-myo-inositol (1-18:0, 2-18:1) [Golgi membrane] → inositol-P-ceramide B (C26) [Golgi] + diglyceride (1-18:0, 2-18:1) [Golgi membrane]. IPC synthase (PI (1-18:0, 2-18:1) ceramide-2 (C26)) (EC 2.-.-.-), encoded by G8BTP2_TETPH and G8BW94_TETPH.
- 1-phosphatidyl-1D-myo-inositol (1-18:0, 2-18:1) [Golgi membrane] → 1-phosphatidyl-1D-myo-inositol (1-18:0, 2-18:1) [endoplasmic reticulum membrane]. 1-phosphatidyl-1D-myo-inositol (1-18:0, 2-18:1) transport, ER membrane-Golgi membrane (reversible), no gene assigned.
- 1-phosphatidyl-1D-myo-inositol (1-18:0, 2-18:1) [endoplasmic reticulum membrane] → 1-phosphatidyl-1D-myo-inositol (1-18:0, 2-18:1) [vacuolar membrane]. 1-phosphatidyl-1D-myo-inositol (1-18:0, 2-18:1) transport, ER membrane-vacuolar membrane, no gene assigned.
- 1-phosphatidyl-1D-myo-inositol (1-18:0, 2-18:1) [vacuolar membrane] → 1-phosphatidyl-1D-myo-inositol (1-18:0, 2-18:1) [endoplasmic reticulum membrane]. 1-phosphatidyl-1D-myo-inositol (1-18:0, 2-18:1) transport, ER membrane-vacuolar membrane (reversible), no gene assigned.
- 1-phosphatidyl-1D-myo-inositol (1-18:0, 2-18:1) [endoplasmic reticulum membrane] → 1-phosphatidyl-1D-myo-inositol (1-18:0, 2-18:1) [cell envelope]. 1-phosphatidyl-1D-myo-inositol (1-18:0, 2-18:1) transport, ER membrane-cell envelope, no gene assigned.
- 1-phosphatidyl-1D-myo-inositol (1-18:0, 2-18:1) [cell envelope] → 1-phosphatidyl-1D-myo-inositol (1-18:0, 2-18:1) [endoplasmic reticulum membrane]. 1-phosphatidyl-1D-myo-inositol (1-18:0, 2-18:1) transport, ER membrane-cell envelope (reversible), no gene assigned.
- 1-phosphatidyl-1D-myo-inositol (1-18:0, 2-18:1) [endoplasmic reticulum membrane] → 1-phosphatidyl-1D-myo-inositol (1-18:0, 2-18:1) [nucleus]. 1-phosphatidyl-1D-myo-inositol (1-18:0, 2-18:1) transport, ER membrane-nucleus, no gene assigned.
- 1-phosphatidyl-1D-myo-inositol (1-18:0, 2-18:1) [nucleus] → 1-phosphatidyl-1D-myo-inositol (1-18:0, 2-18:1) [endoplasmic reticulum membrane]. 1-phosphatidyl-1D-myo-inositol (1-18:0, 2-18:1) transport, ER membrane-nucleus (reversible), no gene assigned.
- CoA + 1-phosphatidyl-1D-myo-inositol (1-18:0, 2-18:1) → stearoyl-CoA + sn-2-acyl-1-lysophosphatidylinositol (18:1) in the endoplasmic reticulum membrane. lysoPI acyltransferase (1-18:0, 2-18:1), ER membrane (reversible) (EC 2.3.-.-), encoded by G8BNK8_TETPH.
- stearoyl-CoA [endoplasmic reticulum membrane] → stearoyl-CoA [cytoplasm]. stearoyl-CoA transport, cytoplasm-ER membrane (reversible), no gene assigned.
- stearoyl-CoA [cytoplasm] → stearoyl-CoA [endoplasmic reticulum membrane]. stearoyl-CoA transport, cytoplasm-ER membrane, no gene assigned.
- stearoyl-CoA [cytoplasm] → stearoyl-CoA [lipid particle]. stearoyl-CoA transport, cytoplasm-lipid particle, no gene assigned.
- stearoyl-CoA [lipid particle] → stearoyl-CoA [cytoplasm]. stearoyl-CoA transport, cytoplasm-lipid particle (reversible), no gene assigned.
- sn-2-acyl-1-lysophosphatidylinositol (18:1) [endoplasmic reticulum membrane] → 0.592621 sn-2-acyl-1-lysophosphatidylinositol backbone [endoplasmic reticulum membrane] + 0.282467 C18:1 chain [cytoplasm]. sn-2-acyl-1-lysophosphatidylinositol (18:1) [endoplasmic reticulum membrane] SLIME rxn, no gene assigned. NOTES: pseudo-reaction part of the SLIMEr formalism (PR #112); units in mg/gDWh
- sn-2-acyl-1-lysophosphatidylinositol backbone [endoplasmic reticulum membrane] → sn-2-acyl-1-lysophosphatidylinositol backbone [cytoplasm]. sn-2-acyl-1-lysophosphatidylinositol transport, no gene assigned. NOTES: pseudo-reaction part of the SLIMEr formalism (PR #112); units in mg/gDWh
- 1-phosphatidyl-1D-myo-inositol (1-18:0, 2-18:1) [endoplasmic reticulum membrane] → 1-phosphatidyl-1D-myo-inositol (1-18:0, 2-18:1) [cytoplasm]. 1-phosphatidyl-1D-myo-inositol (1-18:0, 2-18:1) transport, cytoplasm-ER membrane (reversible), no gene assigned.
- 1-phosphatidyl-1D-myo-inositol (1-18:0, 2-18:1) → 0.865136 1-phosphatidyl-1D-myo-inositol backbone + 0.284483 C18:0 chain + 0.282467 C18:1 chain in the cytoplasm. 1-phosphatidyl-1D-myo-inositol (1-18:0, 2-18:1) [cytoplasm] SLIME rxn, no gene assigned. NOTES: pseudo-reaction part of the SLIMEr formalism (PR #112); units in mg/gDWh
- 1-phosphatidyl-1D-myo-inositol (1-18:0, 2-18:1) [cytoplasm] → 1-phosphatidyl-1D-myo-inositol (1-18:0, 2-18:1) [endoplasmic reticulum membrane]. 1-phosphatidyl-1D-myo-inositol (1-18:0, 2-18:1) transport, cytoplasm-ER membrane, no gene assigned.
- sn-2-acyl-1-lysophosphatidylinositol (16:1) [endoplasmic reticulum membrane] → 0.564567 sn-2-acyl-1-lysophosphatidylinositol backbone [endoplasmic reticulum membrane] + 0.254413 C16:1 chain [cytoplasm]. sn-2-acyl-1-lysophosphatidylinositol (16:1) [endoplasmic reticulum membrane] SLIME rxn, no gene assigned. NOTES: pseudo-reaction part of the SLIMEr formalism (PR #112); units in mg/gDWh
- 1-phosphatidyl-1D-myo-inositol (1-18:0, 2-16:1) [endoplasmic reticulum membrane] → 1-phosphatidyl-1D-myo-inositol (1-18:0, 2-16:1) [cytoplasm]. 1-phosphatidyl-1D-myo-inositol (1-18:0, 2-16:1) transport, cytoplasm-ER membrane (reversible), no gene assigned.
- 1-phosphatidyl-1D-myo-inositol (1-18:0, 2-16:1) → 0.837082 1-phosphatidyl-1D-myo-inositol backbone + 0.254413 C16:1 chain + 0.284483 C18:0 chain in the cytoplasm. 1-phosphatidyl-1D-myo-inositol (1-18:0, 2-16:1) [cytoplasm] SLIME rxn, no gene assigned. NOTES: pseudo-reaction part of the SLIMEr formalism (PR #112); units in mg/gDWh
- 1-phosphatidyl-1D-myo-inositol (1-18:0, 2-16:1) [cytoplasm] → 1-phosphatidyl-1D-myo-inositol (1-18:0, 2-16:1) [endoplasmic reticulum membrane]. 1-phosphatidyl-1D-myo-inositol (1-18:0, 2-16:1) transport, cytoplasm-ER membrane, no gene assigned.
- H2O + 1-phosphatidyl-1D-myo-inositol 3,5-bisphosphate (1-16:0, 2-16:1) → phosphate + 1-phosphatidyl-1D-myo-inositol 3-phosphate (1-16:0, 2-16:1) in the vacuolar membrane. PI 3,5-P2 phosphatase (1-16:0, 2-16:1), vacuolar membrane (EC 3.1.3.-), encoded by G8BPG9_TETPH and G8C2D4_TETPH.
- 1-phosphatidyl-1D-myo-inositol 3-phosphate (1-16:0, 2-16:1) [vacuolar membrane] → 1-phosphatidyl-1D-myo-inositol 3-phosphate (1-16:0, 2-16:1) [endoplasmic reticulum membrane]. 1-phosphatidyl-1D-myo-inositol 3-phosphate (1-16:0, 2-16:1) transport, vacuolar membrane-ER membrane, no gene assigned.
- 1-phosphatidyl-1D-myo-inositol 3-phosphate (1-16:0, 2-16:1) [endoplasmic reticulum membrane] → 1-phosphatidyl-1D-myo-inositol 3-phosphate (1-16:0, 2-16:1) [vacuolar membrane]. 1-phosphatidyl-1D-myo-inositol 3-phosphate (1-16:0, 2-16:1) transport, vacuolar membrane-ER membrane (reversible), no gene assigned.
- 1-phosphatidyl-1D-myo-inositol 3-phosphate (1-16:0, 2-16:1) [vacuolar membrane] → 1-phosphatidyl-1D-myo-inositol 3-phosphate (1-16:0, 2-16:1) [Golgi membrane]. 1-phosphatidyl-1D-myo-inositol 3-phosphate (1-16:0, 2-16:1) transport, vacuolar membrane-Golgi membrane, no gene assigned.
- 1-phosphatidyl-1D-myo-inositol 3-phosphate (1-16:0, 2-16:1) [Golgi membrane] → 1-phosphatidyl-1D-myo-inositol 3-phosphate (1-16:0, 2-16:1) [vacuolar membrane]. 1-phosphatidyl-1D-myo-inositol 3-phosphate (1-16:0, 2-16:1) transport, vacuolar membrane-Golgi membrane (reversible), no gene assigned.
- H2O + 1-phosphatidyl-1D-myo-inositol 3,5-bisphosphate (1-16:1, 2-16:1) → phosphate + 1-phosphatidyl-1D-myo-inositol 3-phosphate (1-16:1, 2-16:1) in the vacuolar membrane. PI 3,5-P2 phosphatase (1-16:1, 2-16:1), vacuolar membrane (EC 3.1.3.-), encoded by G8BPG9_TETPH and G8C2D4_TETPH.
- 1-phosphatidyl-1D-myo-inositol 3-phosphate (1-16:1, 2-16:1) [vacuolar membrane] → 1-phosphatidyl-1D-myo-inositol 3-phosphate (1-16:1, 2-16:1) [endoplasmic reticulum membrane]. 1-phosphatidyl-1D-myo-inositol 3-phosphate (1-16:1, 2-16:1) transport, vacuolar membrane-ER membrane, no gene assigned.
- 1-phosphatidyl-1D-myo-inositol 3-phosphate (1-16:1, 2-16:1) [endoplasmic reticulum membrane] → 1-phosphatidyl-1D-myo-inositol 3-phosphate (1-16:1, 2-16:1) [vacuolar membrane]. 1-phosphatidyl-1D-myo-inositol 3-phosphate (1-16:1, 2-16:1) transport, vacuolar membrane-ER membrane (reversible), no gene assigned.
- 1-phosphatidyl-1D-myo-inositol 3-phosphate (1-16:1, 2-16:1) [vacuolar membrane] → 1-phosphatidyl-1D-myo-inositol 3-phosphate (1-16:1, 2-16:1) [Golgi membrane]. 1-phosphatidyl-1D-myo-inositol 3-phosphate (1-16:1, 2-16:1) transport, vacuolar membrane-Golgi membrane, no gene assigned.
- 1-phosphatidyl-1D-myo-inositol 3-phosphate (1-16:1, 2-16:1) [Golgi membrane] → 1-phosphatidyl-1D-myo-inositol 3-phosphate (1-16:1, 2-16:1) [vacuolar membrane]. 1-phosphatidyl-1D-myo-inositol 3-phosphate (1-16:1, 2-16:1) transport, vacuolar membrane-Golgi membrane (reversible), no gene assigned.
- H2O + 1-phosphatidyl-1D-myo-inositol 3,5-bisphosphate (1-18:0, 2-16:1) → phosphate + 1-phosphatidyl-1D-myo-inositol 3-phosphate (1-18:0, 2-16:1) in the vacuolar membrane. PI 3,5-P2 phosphatase (1-18:0, 2-16:1), vacuolar membrane (EC 3.1.3.-), encoded by G8BPG9_TETPH and G8C2D4_TETPH.
- 1-phosphatidyl-1D-myo-inositol 3-phosphate (1-18:0, 2-16:1) [vacuolar membrane] → 1-phosphatidyl-1D-myo-inositol 3-phosphate (1-18:0, 2-16:1) [endoplasmic reticulum membrane]. 1-phosphatidyl-1D-myo-inositol 3-phosphate (1-18:0, 2-16:1) transport, vacuolar membrane-ER membrane, no gene assigned.
- 1-phosphatidyl-1D-myo-inositol 3-phosphate (1-18:0, 2-16:1) [endoplasmic reticulum membrane] → 1-phosphatidyl-1D-myo-inositol 3-phosphate (1-18:0, 2-16:1) [vacuolar membrane]. 1-phosphatidyl-1D-myo-inositol 3-phosphate (1-18:0, 2-16:1) transport, vacuolar membrane-ER membrane (reversible), no gene assigned.
- 1-phosphatidyl-1D-myo-inositol 3-phosphate (1-18:0, 2-16:1) [vacuolar membrane] → 1-phosphatidyl-1D-myo-inositol 3-phosphate (1-18:0, 2-16:1) [Golgi membrane]. 1-phosphatidyl-1D-myo-inositol 3-phosphate (1-18:0, 2-16:1) transport, vacuolar membrane-Golgi membrane, no gene assigned.
- 1-phosphatidyl-1D-myo-inositol 3-phosphate (1-18:0, 2-16:1) [Golgi membrane] → 1-phosphatidyl-1D-myo-inositol 3-phosphate (1-18:0, 2-16:1) [vacuolar membrane]. 1-phosphatidyl-1D-myo-inositol 3-phosphate (1-18:0, 2-16:1) transport, vacuolar membrane-Golgi membrane (reversible), no gene assigned.
- H2O + 1-phosphatidyl-1D-myo-inositol 3,5-bisphosphate (1-18:1, 2-16:1) → phosphate + 1-phosphatidyl-1D-myo-inositol 3-phosphate (1-18:1, 2-16:1) in the vacuolar membrane. PI 3,5-P2 phosphatase (1-18:1, 2-16:1), vacuolar membrane (EC 3.1.3.-), encoded by G8BPG9_TETPH and G8C2D4_TETPH.
- 1-phosphatidyl-1D-myo-inositol 3-phosphate (1-18:1, 2-16:1) [vacuolar membrane] → 1-phosphatidyl-1D-myo-inositol 3-phosphate (1-18:1, 2-16:1) [endoplasmic reticulum membrane]. 1-phosphatidyl-1D-myo-inositol 3-phosphate (1-18:1, 2-16:1) transport, vacuolar membrane-ER membrane, no gene assigned.
- 1-phosphatidyl-1D-myo-inositol 3-phosphate (1-18:1, 2-16:1) [endoplasmic reticulum membrane] → 1-phosphatidyl-1D-myo-inositol 3-phosphate (1-18:1, 2-16:1) [vacuolar membrane]. 1-phosphatidyl-1D-myo-inositol 3-phosphate (1-18:1, 2-16:1) transport, vacuolar membrane-ER membrane (reversible), no gene assigned.
- 1-phosphatidyl-1D-myo-inositol 3-phosphate (1-18:1, 2-16:1) [vacuolar membrane] → 1-phosphatidyl-1D-myo-inositol 3-phosphate (1-18:1, 2-16:1) [Golgi membrane]. 1-phosphatidyl-1D-myo-inositol 3-phosphate (1-18:1, 2-16:1) transport, vacuolar membrane-Golgi membrane, no gene assigned.
- 1-phosphatidyl-1D-myo-inositol 3-phosphate (1-18:1, 2-16:1) [Golgi membrane] → 1-phosphatidyl-1D-myo-inositol 3-phosphate (1-18:1, 2-16:1) [vacuolar membrane]. 1-phosphatidyl-1D-myo-inositol 3-phosphate (1-18:1, 2-16:1) transport, vacuolar membrane-Golgi membrane (reversible), no gene assigned.
- H2O + 1-phosphatidyl-1D-myo-inositol 3,5-bisphosphate (1-16:0, 2-18:1) → phosphate + 1-phosphatidyl-1D-myo-inositol 3-phosphate (1-16:0, 2-18:1) in the vacuolar membrane. PI 3,5-P2 phosphatase (1-16:0, 2-18:1), vacuolar membrane (EC 3.1.3.-), encoded by G8BPG9_TETPH and G8C2D4_TETPH.
- 1-phosphatidyl-1D-myo-inositol 3-phosphate (1-16:0, 2-18:1) [vacuolar membrane] → 1-phosphatidyl-1D-myo-inositol 3-phosphate (1-16:0, 2-18:1) [endoplasmic reticulum membrane]. 1-phosphatidyl-1D-myo-inositol 3-phosphate (1-16:0, 2-18:1) transport, vacuolar membrane-ER membrane, no gene assigned.
- 1-phosphatidyl-1D-myo-inositol 3-phosphate (1-16:0, 2-18:1) [endoplasmic reticulum membrane] → 1-phosphatidyl-1D-myo-inositol 3-phosphate (1-16:0, 2-18:1) [vacuolar membrane]. 1-phosphatidyl-1D-myo-inositol 3-phosphate (1-16:0, 2-18:1) transport, vacuolar membrane-ER membrane (reversible), no gene assigned.
- 1-phosphatidyl-1D-myo-inositol 3-phosphate (1-16:0, 2-18:1) [vacuolar membrane] → 1-phosphatidyl-1D-myo-inositol 3-phosphate (1-16:0, 2-18:1) [Golgi membrane]. 1-phosphatidyl-1D-myo-inositol 3-phosphate (1-16:0, 2-18:1) transport, vacuolar membrane-Golgi membrane, no gene assigned.
- 1-phosphatidyl-1D-myo-inositol 3-phosphate (1-16:0, 2-18:1) [Golgi membrane] → 1-phosphatidyl-1D-myo-inositol 3-phosphate (1-16:0, 2-18:1) [vacuolar membrane]. 1-phosphatidyl-1D-myo-inositol 3-phosphate (1-16:0, 2-18:1) transport, vacuolar membrane-Golgi membrane (reversible), no gene assigned.
- H2O + 1-phosphatidyl-1D-myo-inositol 3,5-bisphosphate (1-16:1, 2-18:1) → phosphate + 1-phosphatidyl-1D-myo-inositol 3-phosphate (1-16:1, 2-18:1) in the vacuolar membrane. PI 3,5-P2 phosphatase (1-16:1, 2-18:1), vacuolar membrane (EC 3.1.3.-), encoded by G8BPG9_TETPH and G8C2D4_TETPH.
- 1-phosphatidyl-1D-myo-inositol 3-phosphate (1-16:1, 2-18:1) [vacuolar membrane] → 1-phosphatidyl-1D-myo-inositol 3-phosphate (1-16:1, 2-18:1) [endoplasmic reticulum membrane]. 1-phosphatidyl-1D-myo-inositol 3-phosphate (1-16:1, 2-18:1) transport, vacuolar membrane-ER membrane, no gene assigned.
- 1-phosphatidyl-1D-myo-inositol 3-phosphate (1-16:1, 2-18:1) [endoplasmic reticulum membrane] → 1-phosphatidyl-1D-myo-inositol 3-phosphate (1-16:1, 2-18:1) [vacuolar membrane]. 1-phosphatidyl-1D-myo-inositol 3-phosphate (1-16:1, 2-18:1) transport, vacuolar membrane-ER membrane (reversible), no gene assigned.
- 1-phosphatidyl-1D-myo-inositol 3-phosphate (1-16:1, 2-18:1) [vacuolar membrane] → 1-phosphatidyl-1D-myo-inositol 3-phosphate (1-16:1, 2-18:1) [Golgi membrane]. 1-phosphatidyl-1D-myo-inositol 3-phosphate (1-16:1, 2-18:1) transport, vacuolar membrane-Golgi membrane, no gene assigned.
- 1-phosphatidyl-1D-myo-inositol 3-phosphate (1-16:1, 2-18:1) [Golgi membrane] → 1-phosphatidyl-1D-myo-inositol 3-phosphate (1-16:1, 2-18:1) [vacuolar membrane]. 1-phosphatidyl-1D-myo-inositol 3-phosphate (1-16:1, 2-18:1) transport, vacuolar membrane-Golgi membrane (reversible), no gene assigned.
- H2O + 1-phosphatidyl-1D-myo-inositol 3,5-bisphosphate (1-18:0, 2-18:1) → phosphate + 1-phosphatidyl-1D-myo-inositol 3-phosphate (1-18:0, 2-18:1) in the vacuolar membrane. PI 3,5-P2 phosphatase (1-18:0, 2-18:1), vacuolar membrane (EC 3.1.3.-), encoded by G8BPG9_TETPH and G8C2D4_TETPH.
- 1-phosphatidyl-1D-myo-inositol 3-phosphate (1-18:0, 2-18:1) [vacuolar membrane] → 1-phosphatidyl-1D-myo-inositol 3-phosphate (1-18:0, 2-18:1) [endoplasmic reticulum membrane]. 1-phosphatidyl-1D-myo-inositol 3-phosphate (1-18:0, 2-18:1) transport, vacuolar membrane-ER membrane, no gene assigned.
- 1-phosphatidyl-1D-myo-inositol 3-phosphate (1-18:0, 2-18:1) [endoplasmic reticulum membrane] → 1-phosphatidyl-1D-myo-inositol 3-phosphate (1-18:0, 2-18:1) [vacuolar membrane]. 1-phosphatidyl-1D-myo-inositol 3-phosphate (1-18:0, 2-18:1) transport, vacuolar membrane-ER membrane (reversible), no gene assigned.
- 1-phosphatidyl-1D-myo-inositol 3-phosphate (1-18:0, 2-18:1) [vacuolar membrane] → 1-phosphatidyl-1D-myo-inositol 3-phosphate (1-18:0, 2-18:1) [Golgi membrane]. 1-phosphatidyl-1D-myo-inositol 3-phosphate (1-18:0, 2-18:1) transport, vacuolar membrane-Golgi membrane, no gene assigned.
- 1-phosphatidyl-1D-myo-inositol 3-phosphate (1-18:0, 2-18:1) [Golgi membrane] → 1-phosphatidyl-1D-myo-inositol 3-phosphate (1-18:0, 2-18:1) [vacuolar membrane]. 1-phosphatidyl-1D-myo-inositol 3-phosphate (1-18:0, 2-18:1) transport, vacuolar membrane-Golgi membrane (reversible), no gene assigned.
- H2O + 1-phosphatidyl-1D-myo-inositol 3,5-bisphosphate (1-18:1, 2-18:1) → phosphate + 1-phosphatidyl-1D-myo-inositol 3-phosphate (1-18:1, 2-18:1) in the vacuolar membrane. PI 3,5-P2 phosphatase (1-18:1, 2-18:1), vacuolar membrane (EC 3.1.3.-), encoded by G8BPG9_TETPH and G8C2D4_TETPH.
- 1-phosphatidyl-1D-myo-inositol 3-phosphate (1-18:1, 2-18:1) [vacuolar membrane] → 1-phosphatidyl-1D-myo-inositol 3-phosphate (1-18:1, 2-18:1) [endoplasmic reticulum membrane]. 1-phosphatidyl-1D-myo-inositol 3-phosphate (1-18:1, 2-18:1) transport, vacuolar membrane-ER membrane, no gene assigned.
- 1-phosphatidyl-1D-myo-inositol 3-phosphate (1-18:1, 2-18:1) [endoplasmic reticulum membrane] → 1-phosphatidyl-1D-myo-inositol 3-phosphate (1-18:1, 2-18:1) [vacuolar membrane]. 1-phosphatidyl-1D-myo-inositol 3-phosphate (1-18:1, 2-18:1) transport, vacuolar membrane-ER membrane (reversible), no gene assigned.
- 1-phosphatidyl-1D-myo-inositol 3-phosphate (1-18:1, 2-18:1) [vacuolar membrane] → 1-phosphatidyl-1D-myo-inositol 3-phosphate (1-18:1, 2-18:1) [Golgi membrane]. 1-phosphatidyl-1D-myo-inositol 3-phosphate (1-18:1, 2-18:1) transport, vacuolar membrane-Golgi membrane, no gene assigned.
- 1-phosphatidyl-1D-myo-inositol 3-phosphate (1-18:1, 2-18:1) [Golgi membrane] → 1-phosphatidyl-1D-myo-inositol 3-phosphate (1-18:1, 2-18:1) [vacuolar membrane]. 1-phosphatidyl-1D-myo-inositol 3-phosphate (1-18:1, 2-18:1) transport, vacuolar membrane-Golgi membrane (reversible), no gene assigned.
- H2O + episteryl palmitoleate → H+ + palmitoleate + episterol in the lipid particle. episteryl ester hydrolase (16:1), lipid particle (EC 3.1.1.13), encoded by G8BU21_TETPH or G8C119_TETPH.
- palmitoleate [lipid particle] → palmitoleate [cytoplasm]. hexadecenoate (n-C16:1) transport, cytoplasm-lipid particle (reversible), no gene assigned.
- palmitoleate → 0.253405 fatty acid backbone + 0.254413 C16:1 chain in the cytoplasm. palmitoleate [cytoplasm] SLIME rxn, no gene assigned. NOTES: pseudo-reaction part of the SLIMEr formalism (PR #112); units in mg/gDWh
- palmitoleate [cytoplasm] → palmitoleate [peroxisome]. fatty acid transport, no gene assigned.
- palmitoleate [peroxisome] → palmitoleate [cytoplasm]. fatty acid transport (reversible), no gene assigned.
- palmitoleate [cytoplasm] → palmitoleate [endoplasmic reticulum membrane]. palmitoleate transport, cytoplasm-ER membrane, no gene assigned.
- palmitoleate [endoplasmic reticulum membrane] → palmitoleate [cytoplasm]. palmitoleate transport, cytoplasm-ER membrane (reversible), no gene assigned.
- palmitoleate [cytoplasm] → palmitoleate [lipid particle]. hexadecenoate (n-C16:1) transport, cytoplasm-lipid particle, no gene assigned.
- palmitoleate [cytoplasm] → palmitoleate [extracellular]. hexadecenoate (n-C16:1) transport (reversible), no gene assigned.
- palmitoleate [extracellular] → palmitoleate [cytoplasm]. hexadecenoate (n-C16:1) transport, no gene assigned.
- palmitoleate [cytoplasm] → palmitoleate [cell envelope]. palmitoleate transport, cell envelope-cytoplasm (reversible), no gene assigned.
- palmitoleate [cell envelope] → palmitoleate [cytoplasm]. palmitoleate transport, cell envelope-cytoplasm, no gene assigned.
- episterol [lipid particle] → episterol [endoplasmic reticulum membrane]. episterol transport, ER membrane-lipid particle (reversible), no gene assigned.
- episterol [endoplasmic reticulum membrane] → episterol [lipid particle]. episterol transport, ER membrane-lipid particle, no gene assigned.
- episterol [endoplasmic reticulum membrane] → episterol [cytoplasm]. episterol transport, cytoplasm-ER membrane (reversible), no gene assigned.
- episterol [cytoplasm] → episterol [endoplasmic reticulum membrane]. episterol transport, cytoplasm-ER membrane, no gene assigned.
- episterol [cytoplasm] → episterol [extracellular]. episterol transport (reversible), encoded by G8C027_TETPH or G8BZW0_TETPH or G8C0C4_TETPH or G8BS28_TETPH or G8BNL9_TETPH.
- episterol [extracellular] → episterol [cytoplasm]. episterol transport, encoded by G8C027_TETPH or G8BZW0_TETPH or G8C0C4_TETPH or G8BS28_TETPH or G8BNL9_TETPH.
- H2O + episteryl oleate → H+ + oleate + episterol in the lipid particle. episteryl ester hydrolase (18:1), lipid particle (EC 3.1.1.13), encoded by G8BU21_TETPH or G8C119_TETPH.
- H2O + fecosteryl palmitoleate → fecosterol + H+ + palmitoleate in the lipid particle. fecosteryl ester hydrolase (16:1), lipid particle (EC 3.1.1.13), encoded by G8BU21_TETPH or G8C119_TETPH.
- fecosterol [lipid particle] → fecosterol [endoplasmic reticulum membrane]. fecosterol transport, ER membrane-lipid particle (reversible), no gene assigned.
- fecosterol [endoplasmic reticulum membrane] → fecosterol [lipid particle]. fecosterol transport, ER membrane-lipid particle, no gene assigned.
- fecosterol [endoplasmic reticulum membrane] → fecosterol [cytoplasm]. fecosterol transport, cytoplasm-ER membrane (reversible), no gene assigned.
- fecosterol [cytoplasm] → fecosterol [endoplasmic reticulum membrane]. fecosterol transport, cytoplasm-ER membrane, no gene assigned.
- fecosterol [cytoplasm] → fecosterol [extracellular]. fecosterol transport (reversible), encoded by G8C027_TETPH or G8BZW0_TETPH or G8C0C4_TETPH or G8BS28_TETPH or G8BNL9_TETPH.
- fecosterol [extracellular] → fecosterol [cytoplasm]. fecosterol transport, encoded by G8C027_TETPH or G8BZW0_TETPH or G8C0C4_TETPH or G8BS28_TETPH or G8BNL9_TETPH.
- fecosterol [cytoplasm] → fecosterol [cell envelope]. fecosterol transport (reversible), encoded by G8C027_TETPH or G8BZW0_TETPH or G8C0C4_TETPH or G8BS28_TETPH or G8BNL9_TETPH.
- fecosterol [cell envelope] → fecosterol [cytoplasm]. fecosterol transport, encoded by G8C027_TETPH or G8BZW0_TETPH or G8C0C4_TETPH or G8BS28_TETPH or G8BNL9_TETPH.
- H2O + fecosteryl oleate → fecosterol + H+ + oleate in the lipid particle. fecosteryl ester hydrolase (18:1), lipid particle (EC 3.1.1.13), encoded by G8BU21_TETPH or G8C119_TETPH.
- H2O + lanosteryl palmitoleate → H+ + palmitoleate + lanosterol in the lipid particle. lanosteryl ester hydrolase (16:1), lipid particle (EC 3.1.1.13), encoded by G8BU21_TETPH or G8C119_TETPH.
- lanosterol [lipid particle] → lanosterol [endoplasmic reticulum membrane]. lanosterol transport, ER membrane-lipid particle (reversible), no gene assigned.
- lanosterol [endoplasmic reticulum membrane] → lanosterol [lipid particle]. lanosterol transport, ER membrane-lipid particle, no gene assigned.
- lanosterol [endoplasmic reticulum membrane] → lanosterol [cytoplasm]. lanosterol transport, cytoplasm-ER membrane (reversible), no gene assigned.
- lanosterol [cytoplasm] → lanosterol [endoplasmic reticulum membrane]. lanosterol transport, cytoplasm-ER membrane, no gene assigned.
- lanosterol [cytoplasm] → lanosterol [extracellular]. lanosterol transport (reversible), encoded by G8C027_TETPH or G8BZW0_TETPH or G8C0C4_TETPH or G8BS28_TETPH or G8BNL9_TETPH.
- lanosterol [extracellular] → lanosterol [cytoplasm]. lanosterol transport, encoded by G8C027_TETPH or G8BZW0_TETPH or G8C0C4_TETPH or G8BS28_TETPH or G8BNL9_TETPH.
- H2O + lanosteryl oleate → H+ + oleate + lanosterol in the lipid particle. lanosteryl ester hydrolase (18:1), lipid particle (EC 3.1.1.13), encoded by G8BU21_TETPH or G8C119_TETPH.
- H2O + zymosteryl palmitoleate → H+ + zymosterol + palmitoleate in the lipid particle. zymosteryl ester hydrolase (16:1), lipid particle (EC 3.1.1.13), encoded by G8BU21_TETPH or G8C119_TETPH.
- zymosterol [lipid particle] → zymosterol [endoplasmic reticulum membrane]. zymosterol transport, ER membrane-lipid particle (reversible), no gene assigned.
- zymosterol [endoplasmic reticulum membrane] → zymosterol [lipid particle]. zymosterol transport, ER membrane-lipid particle, no gene assigned.
- zymosterol [endoplasmic reticulum membrane] → zymosterol [cytoplasm]. zymosterol transport, cytoplasm-ER membrane (reversible), no gene assigned.
- zymosterol [cytoplasm] → zymosterol [endoplasmic reticulum membrane]. zymosterol transport, cytoplasm-ER membrane, no gene assigned.
- zymosterol [cytoplasm] → zymosterol [cell envelope]. zymosterol transport (reversible), encoded by G8C027_TETPH or G8BZW0_TETPH or G8C0C4_TETPH or G8BS28_TETPH or G8BNL9_TETPH.
- zymosterol [cell envelope] → zymosterol [cytoplasm]. zymosterol transport, encoded by G8C027_TETPH or G8BZW0_TETPH or G8C0C4_TETPH or G8BS28_TETPH or G8BNL9_TETPH.
- zymosterol [cell envelope] → zymosterol [extracellular]. zymosterol transport (reversible), encoded by G8C027_TETPH or G8BZW0_TETPH or G8C0C4_TETPH or G8BS28_TETPH or G8BNL9_TETPH.
- zymosterol [extracellular] → zymosterol [cell envelope]. zymosterol transport, encoded by G8C027_TETPH or G8BZW0_TETPH or G8C0C4_TETPH or G8BS28_TETPH or G8BNL9_TETPH.
- H2O + zymosteryl oleate → H+ + zymosterol + oleate in the lipid particle. zymosteryl ester hydrolase (18:1), lipid particle (EC 3.1.1.13), encoded by G8BU21_TETPH or G8C119_TETPH.
- H2O + zymosteryl palmitoleate → H+ + zymosterol + palmitoleate in the cell envelope. zymosteryl ester hydrolase (16:1), cell envelope (EC 3.1.1.13), encoded by G8BU21_TETPH or G8C119_TETPH.
- H2O + zymosteryl oleate → H+ + zymosterol + oleate in the cell envelope. zymosteryl ester hydrolase (18:1), cell envelope (EC 3.1.1.13), encoded by G8BU21_TETPH or G8C119_TETPH.
- (R)-mevalonate [extracellular] → (R)-mevalonate [cytoplasm]. (R)-mevalonate transport, no gene assigned.
- (R)-mevalonate [cytoplasm] → (R)-mevalonate [extracellular]. (R)-mevalonate transport (reversible), no gene assigned.
- (R,R)-2,3-butanediol [cytoplasm] → (R,R)-2,3-butanediol [extracellular]. (R,R)-butanediol transport, no gene assigned.
- (R,R)-2,3-butanediol [extracellular] → (R,R)-2,3-butanediol [cytoplasm]. (R,R)-butanediol transport (reversible), no gene assigned.
- 5-formyltetrahydrofolic acid [extracellular] → 5-formyltetrahydrofolic acid [cytoplasm]. 5-formyltetrahydrofolic acid transport, no gene assigned.
- 5-formyltetrahydrofolic acid [cytoplasm] → 5-formyltetrahydrofolic acid [extracellular]. 5-formyltetrahydrofolic acid transport (reversible), no gene assigned.
- choline [extracellular] + H+ [extracellular] → choline [cytoplasm] + H+ [cytoplasm]. choline transport, encoded by G8BU04_TETPH.
- choline [cytoplasm] → choline [extracellular]. Protein PNS1 (pH nine-sensitive protein 1), encoded by G8BY64_TETPH. NOTES: added after new annotation (PR #142)
- choline [extracellular] → choline [cytoplasm]. Protein PNS1 (pH nine-sensitive protein 1) (reversible), encoded by G8BY64_TETPH. NOTES: added after new annotation (PR #142)
- choline [cytoplasm] → choline [cell envelope]. choline transport (reversible), encoded by G8BU04_TETPH or G8BY64_TETPH.
- choline [cell envelope] → choline [cytoplasm]. choline transport, encoded by G8BU04_TETPH or G8BY64_TETPH.
- CMP [mitochondrion] + CTP [cytoplasm] + H+ [cytoplasm] → CMP [cytoplasm] + CTP [mitochondrion] + H+ [mitochondrion]. CTP transport, encoded by G8C050_TETPH.
- CTP [mitochondrion] → CTP [mitochondrial membrane]. CTP transport, mitochondrion-mitochondrial membrane, encoded by G8C050_TETPH.
- CTP [mitochondrial membrane] → CTP [mitochondrion]. CTP transport, mitochondrion-mitochondrial membrane (reversible), encoded by G8C050_TETPH.
- CTP + phosphatidate → diphosphate + H+ + CDP-diacylglycerol in the mitochondrion. CTP:phosphatidate cytidyltransferase (EC 2.7.7.41), encoded by G8BQ33_TETPH. NOTES: added after new annotation (PR #142)
- diphosphate + H+ + CDP-diacylglycerol → CTP + phosphatidate in the mitochondrion. CTP:phosphatidate cytidyltransferase (reversible) (EC 2.7.7.41), encoded by G8BQ33_TETPH. NOTES: added after new annotation (PR #142)
- CMP [mitochondrion] + CTP [cytoplasm] + 2 H+ [cytoplasm] → CMP [cytoplasm] + CTP [mitochondrion] + 2 H+ [mitochondrion]. CTP/CMP antiport, encoded by G8C050_TETPH.
- ergosterol [extracellular] → ergosterol [cytoplasm]. ergosterol transport, encoded by G8C027_TETPH or G8BZW0_TETPH or G8C0C4_TETPH or G8BS28_TETPH or G8BNL9_TETPH.
- ergosterol [cytoplasm] → ergosterol [lipid particle]. ergosterol transport, no gene assigned.
- ergosterol [lipid particle] → ergosterol [cytoplasm]. ergosterol transport (reversible), no gene assigned.